A KEGG organism pathway
Organism: Desulfurispirillum indicum (Prokaryotes > Bacteria > Chrysiogenota > Desulfurispirillum)
Derived from the reference map by orthology, which does not show that the pathway is active here.

## Reaction sequence 1
Step 1: Oxaloacetate => Phosphoenolpyruvate. ATP + Oxaloacetate <=> ADP + Phosphoenolpyruvate + CO2 (R00341, EC 4.1.1.49). Catalysed by phosphoenolpyruvate carboxykinase (ATP): Selin_0450.
Step 2: Phosphoenolpyruvate <=> 2-Phospho-D-glycerate. 2-Phospho-D-glycerate <=> Phosphoenolpyruvate + H2O (R00658, EC 4.2.1.11). Catalysed by enolase 1/2/3: Selin_2118.
Step 3: 2-Phospho-D-glycerate <=> 3-Phospho-D-glycerate (R01518, EC 5.4.2.12). Catalysed by 2,3-bisphosphoglycerate-independent phosphoglycerate mutase: Selin_2239; 2,3-bisphosphoglycerate-independent phosphoglycerate mutase: Selin_0816.
Step 4: 3-Phospho-D-glycerate <=> 3-Phospho-D-glyceroyl phosphate. ATP + 3-Phospho-D-glycerate <=> ADP + 3-Phospho-D-glyceroyl phosphate (R01512, EC 2.7.2.3). Catalysed by phosphoglycerate kinase: Selin_2243.
Step 5: 3-Phospho-D-glyceroyl phosphate <=> D-Glyceraldehyde 3-phosphate. D-Glyceraldehyde 3-phosphate + Orthophosphate + NAD+ <=> 3-Phospho-D-glyceroyl phosphate + NADH + H+ (R01061, EC 1.2.1.12). Catalysed by glyceraldehyde 3-phosphate dehydrogenase (phosphorylating): Selin_2242.
Step 6: D-Glyceraldehyde 3-phosphate <=> Glycerone phosphate (R01015, EC 5.3.1.1). Catalysed by triosephosphate isomerase (TIM): Selin_0130.
Step 7: Glycerone phosphate + D-Glyceraldehyde 3-phosphate <=> D-Fructose 1,6-bisphosphate. D-Fructose 1,6-bisphosphate <=> Glycerone phosphate + D-Glyceraldehyde 3-phosphate (R01068, EC 4.1.2.13). Catalysed by fructose-bisphosphate aldolase, class II: Selin_0599.
Step 8: D-Fructose 1,6-bisphosphate => D-Fructose 6-phosphate. D-Fructose 1,6-bisphosphate + H2O <=> D-Fructose 6-phosphate + Orthophosphate (R00762, EC 3.1.3.11). Catalysed by fructose-1,6-bisphosphatase I: Selin_1749.

## Reaction sequence 2 (genes listed for only part of it)
Step 1: alpha-D-Glucose => alpha-D-Glucose 6-phosphate. Reaction R01786 or R02189 or R09085. No gene is listed for this step.
Step 2: alpha-D-Glucose 6-phosphate <=> D-Fructose 6-phosphate (R13199, EC 5.3.1.9). Catalysed by glucose-6-phosphate isomerase: Selin_1312.
Step 3: D-Fructose 6-phosphate => D-Fructose 1,6-bisphosphate. ATP + D-Fructose 6-phosphate <=> ADP + D-Fructose 1,6-bisphosphate (R00756, EC 2.7.1.11). Catalysed by ATP-dependent phosphofructokinase / diphosphate-dependent phosphofructokinase: Selin_0862.
Step 4: D-Fructose 1,6-bisphosphate <=> Glycerone phosphate + D-Glyceraldehyde 3-phosphate. Reaction R01068 (Selin_0599), as in step 7 of reaction sequence 1.
Step 5: Glycerone phosphate <=> D-Glyceraldehyde 3-phosphate. Reaction R01015 (Selin_0130), as in step 6 of reaction sequence 1.
Step 6: D-Glyceraldehyde 3-phosphate <=> 3-Phospho-D-glyceroyl phosphate. Reaction R01061 (Selin_2242), as in step 5 of reaction sequence 1.
Step 7: 3-Phospho-D-glyceroyl phosphate <=> 3-Phospho-D-glycerate. Reaction R01512 (Selin_2243), as in step 4 of reaction sequence 1.
Step 8: 3-Phospho-D-glycerate <=> 2-Phospho-D-glycerate. Reaction R01518 (Selin_2239, Selin_0816), as in step 3 of reaction sequence 1.
Step 9: 2-Phospho-D-glycerate <=> Phosphoenolpyruvate. Reaction R00658 (Selin_2118), as in step 2 of reaction sequence 1.
Step 10: Phosphoenolpyruvate => Pyruvate. ATP + Pyruvate <=> ADP + Phosphoenolpyruvate (R00200, EC 2.7.1.40). Catalysed by pyruvate kinase: Selin_1098.

## Further reactions
Pyruvate <=> Acetyl-CoA. 2 Reduced ferredoxin + Acetyl-CoA + CO2 + 2 H+ <=> 2 Oxidized ferredoxin + Pyruvate + CoA (R01196, EC 1.2.7.1, 1.2.7.11). Catalysed by pyruvate ferredoxin oxidoreductase alpha subunit: Selin_1936; pyruvate ferredoxin oxidoreductase gamma subunit: Selin_1937; 2-oxoglutarate/2-oxoacid ferredoxin oxidoreductase subunit alpha: Selin_2129; 2-oxoglutarate/2-oxoacid ferredoxin oxidoreductase subunit beta: Selin_2128.
Enzyme N6-(dihydrolipoyl)lysine <=> Enzyme N6-(lipoyl)lysine. Enzyme N6-(dihydrolipoyl)lysine + NAD+ <=> Enzyme N6-(lipoyl)lysine + NADH + H+ (R07618, EC 1.8.1.4). Catalysed by dihydrolipoyl dehydrogenase: Selin_0110.
alpha-D-Glucose 6-phosphate <=> beta-D-Glucose 6-phosphate (R02739, EC 5.3.1.9). Catalysed by glucose-6-phosphate isomerase: Selin_1312.
alpha-D-Glucose 6-phosphate <=> beta-D-Fructose 6-phosphate (R02740, EC 5.3.1.9). Catalysed by glucose-6-phosphate isomerase: Selin_1312.
D-Fructose 6-phosphate <=> D-Fructose 1,6-bisphosphate. Diphosphate + D-Fructose 6-phosphate <=> Orthophosphate + D-Fructose 1,6-bisphosphate (R00764, EC 2.7.1.90). Catalysed by ATP-dependent phosphofructokinase / diphosphate-dependent phosphofructokinase: Selin_0862.
Pyruvate <=> Phosphoenolpyruvate. ATP + Pyruvate + Orthophosphate <=> AMP + Phosphoenolpyruvate + Diphosphate (R00206, EC 2.7.9.1). Catalysed by pyruvate, orthophosphate dikinase: Selin_0781.
D-Glucose 1-phosphate <=> alpha-D-Glucose 6-phosphate (R00959, EC 5.4.2.2). Catalysed by phosphomannomutase / phosphoglucomutase: Selin_2216.

## Compounds on the reference map, across all species
Pyruvate; Acetyl-CoA; D-Glucose; Acetate; Oxaloacetate; Thiamin diphosphate; Phosphoenolpyruvate; Acetaldehyde; D-Fructose 6-phosphate; D-Glucose 1-phosphate; Glycerone phosphate; D-Glyceraldehyde 3-phosphate; (S)-Lactate; 3-Phospho-D-glycerate; beta-D-Glucose; 3-Phospho-D-glyceroyl phosphate; alpha-D-Glucose; D-Fructose 1,6-bisphosphate; Ethanol; 2-Phospho-D-glycerate; alpha-D-Glucose 6-phosphate; 2,3-Bisphospho-D-glycerate; beta-D-Glucose 6-phosphate; Salicin; 2-(alpha-Hydroxyethyl)thiamine diphosphate; Arbutin; Arbutin 6-phosphate; Salicin 6-phosphate; Enzyme N6-(lipoyl)lysine; Enzyme N6-(dihydrolipoyl)lysine; [Dihydrolipoyllysine-residue acetyltransferase] S-acetyldihydrolipoyllysine

Name of this pathway: Glycolysis / Gluconeogenesis - Desulfurispirillum indicum
KEGG pathway din00010
Class: Metabolism > Carbohydrate metabolism

Glycolysis is the process of converting glucose into pyruvate and generating small amounts of ATP (energy) and NADH (reducing power). It is a central pathway that produces important precursor metabolites: six-carbon compounds of glucose-6P and fructose-6P and three-carbon compounds of glycerone-P, glyceraldehyde-3P, glycerate-3P, phosphoenolpyruvate, and pyruvate. Acetyl-CoA, another important precursor metabolite, is produced by oxidative decarboxylation of pyruvate. When the enzyme genes of this pathway are examined in completely sequenced genomes, the reaction steps of three-carbon compounds from glycerone-P to pyruvate form a conserved core module, which is found in almost all organisms and which sometimes contains operon structures in bacterial genomes. Gluconeogenesis is a synthesis pathway of glucose from noncarbohydrate precursors. It is essentially a reversal of glycolysis with minor variations of alternative paths.

## Modules complete in this genome
Glycolysis, core module involving three-carbon compounds (M00002)
Gluconeogenesis, oxaloacetate => fructose-6P (M00003)

## Related pathways
Citrate cycle (TCA cycle); Pentose phosphate pathway; Starch and sucrose metabolism; Pyruvate metabolism; Propanoate metabolism; Carbon fixation by Calvin cycle
